One subsystem of EMBL GEMs Desulfovibrio longus DSM 6739, a genome-scale metabolic model of Desulfovibrio longus DSM 6739: 20 reactions and 26 genes.
The model file names no subsystems; reactions are grouped by the subsystem or pathway that their identifiers have in BiGG, VMH, KEGG or MetaCyc, so a group may be only a fragment of its pathway.

1. Enolase, EC 4.2.1.11
   D-Glycerate 2-phosphate <=> H2O + Phosphoenolpyruvate  (cytosol)
   Genes: WP_022663295.1

2. Pyruvate kinase, EC 2.7.1.40
   ADP + H+ + Phosphoenolpyruvate => ATP + Pyruvate  (cytosol)
   Genes: WP_022661294.1 or WP_022661327.1

3. L-lactate dehydrogenase, EC 1.1.1.27
   L-Lactate + Nicotinamide adenine dinucleotide <=> H+ + Nicotinamide adenine dinucleotide - reduced + Pyruvate  (cytosol)
   Genes: WP_022662469.1

4. Phosphoenolpyruvate synthase, EC 2.7.9.2
   ATP + H2O + Pyruvate => AMP + 2 H+ + Phosphoenolpyruvate + Phosphate  (cytosol)
   Genes: WP_022660226.1 or WP_022661436.1 or WP_040368757.1

5. Fructose-bisphosphate aldolase, EC 4.1.2.13
   D-Fructose 1,6-bisphosphate <=> Dihydroxyacetone phosphate + Glyceraldehyde 3-phosphate  (cytosol)
   Genes: WP_022662343.1 or WP_022663310.1

6. Triose-phosphate isomerase, EC 5.3.1.1
   Dihydroxyacetone phosphate <=> Glyceraldehyde 3-phosphate  (cytosol)
   Genes: WP_022662867.1 or WP_022662868.1

7. Glyceraldehyde-3-phosphate dehydrogenase, EC 1.2.1.59
   Glyceraldehyde 3-phosphate + Nicotinamide adenine dinucleotide + Phosphate <=> 3-Phospho-D-glyceroyl phosphate + H+ + Nicotinamide adenine dinucleotide - reduced  (cytosol)
   Genes: WP_022662754.1

8. Glyceraldehyde-3-phosphate dehydrogenase (NAD(P)+) (phosphorylating), EC 1.2.1.59
   3-Phospho-D-glyceroyl phosphate + H+ + Nicotinamide adenine dinucleotide phosphate - reduced => Glyceraldehyde 3-phosphate + Nicotinamide adenine dinucleotide phosphate + Phosphate  (cytosol)
   Genes: WP_022662754.1

9. Phosphoglycerate kinase, EC 2.7.2.3
   3-Phospho-D-glycerate + ATP <=> 3-Phospho-D-glyceroyl phosphate + ADP  (cytosol)
   Genes: WP_022662867.1

10. Fructose-bisphosphatase, EC 3.1.3.11
   D-Fructose 1,6-bisphosphate + H2O => D-Fructose 6-phosphate + Phosphate  (cytosol)
   Genes: WP_022663142.1 or WP_051142055.1

11. Glucose 6 phosphate isomerase, EC 5.3.1.9
   Beta D glucose 6 phosphate <=> D-Fructose 6-phosphate  (cytosol)

12. Glucose-6-phosphate isomerase, EC 5.3.1.9
   D-Glucose 6-phosphate <=> D-Fructose 6-phosphate  (cytosol)
   Genes: WP_022663194.1

13. Glycine-cleavage complex, EC 1.8.1.4
   Nicotinamide adenine dinucleotide + Dihydrolipolprotein => H+ + Nicotinamide adenine dinucleotide - reduced + Lipoylprotein  (cytosol)
   Genes: WP_022661799.1

14. Hexokinase (D-glucose:ATP), EC 2.7.1.2
   ATP + D-Glucose => ADP + D-Glucose 6-phosphate + H+  (cytosol)
   Genes: WP_022661801.1

15. Phosphoglycerate mutase, EC 5.4.2.12
   D-Glycerate 2-phosphate <=> 3-Phospho-D-glycerate  (cytosol)
   Genes: WP_022660838.1 or WP_022661786.1 or WP_022661945.1 or WP_022662707.1

16. 1,4-alpha-glucan branching enzyme (glycogen -> bglycogen), EC 2.4.1.18
   Glycogen => Branching glycogen  (cytosol)
   Genes: WP_022660782.1

17. Glycogen phosphorylase, EC 2.4.1.1
   Branching glycogen + Phosphate => D-Glucose 1-phosphate  (cytosol)

18. Glucose-1-phosphate adenylyltransferase, EC 2.7.7.27
   ATP + D-Glucose 1-phosphate + H+ => ADPglucose + Diphosphate  (cytosol)
   Genes: WP_022661584.1

19. Glycogen synthase (ADPGlc), EC 2.4.1.21
   ADPglucose => ADP + Glycogen + H+  (cytosol)
   Genes: WP_022662606.1 or WP_081650479.1

20. Glycogen phosphorylase
   Glycogen + Phosphate => D-Glucose 1-phosphate  (cytosol)
   Genes: WP_022660782.1 or WP_022662912.1

Genes: WP_022663295.1, WP_022662343.1, WP_022663310.1, WP_022663142.1, WP_051142055.1, WP_022662754.1, WP_022661799.1, WP_022660782.1, WP_022662912.1, WP_022662606.1, WP_081650479.1, WP_022661584.1, WP_022661801.1, WP_022662469.1, WP_022663194.1, WP_022662867.1, WP_022660838.1, WP_022661786.1, WP_022661945.1, WP_022662707.1, WP_022660226.1, WP_022661436.1, WP_040368757.1, WP_022661294.1, WP_022661327.1, WP_022662868.1

Subsystem: Glycolysis / Gluconeogenesis